Fatty acid biosynthesis in Pectobacterium carotovorum subsp. carotovorum PC1

Class: Lipid metabolism. Proteins placed by automatic annotation (unreviewed entries).

Member: enoyl-[acyl-carrier-protein] reductase (NADH) (EC 1.3.1.9). Genes: PC1_2347 (C6DJZ6)
  a 2,3-saturated acyl-[ACP] + NAD(+) = a (2E)-enoyl-[ACP] + NADH + H(+) [RHEA:10240]
Member: beta-ketoacyl-[acyl-carrier-protein] synthase III (EC 2.3.1.180). Genes: fabH (PC1_2505, C6DKT5)
  malonyl-[ACP] + acetyl-CoA + H(+) = 3-oxobutanoyl-[ACP] + CO2 + CoA [RHEA:12080]
Member: 3-oxoacyl-[acyl-carrier-protein] reductase (EC 1.1.1.100). Genes: PC1_2503 (C6DKT3)
  a (3R)-hydroxyacyl-[ACP] + NADP(+) = a 3-oxoacyl-[ACP] + NADPH + H(+) [RHEA:17397]
Member: beta-ketoacyl-[acyl-carrier-protein] synthase I (EC 2.3.1.41). Genes: PC1_2805 (C6DA79)
  a fatty acyl-[ACP] + malonyl-[ACP] + H(+) = a 3-oxoacyl-[ACP] + holo-[ACP] + CO2 [RHEA:22836]
  (3Z)-decenoyl-[ACP] + malonyl-[ACP] + H(+) = 3-oxo-(5Z)-dodecenoyl-[ACP] + holo-[ACP] + CO2 [RHEA:54940]
Member: beta-ketoacyl-[acyl-carrier-protein] synthase I (EC 2.3.1.41); beta-ketoacyl-[acyl-carrier-protein] synthase II (EC 2.3.1.179). Genes: PC1_2501 (C6DKT1)
  a fatty acyl-[ACP] + malonyl-[ACP] + H(+) = a 3-oxoacyl-[ACP] + holo-[ACP] + CO2 [RHEA:22836]
  (9Z)-hexadecenoyl-[ACP] + malonyl-[ACP] + H(+) = 3-oxo-(11Z)-octadecenoyl-[ACP] + holo-[ACP] + CO2 [RHEA:55040]
Member: [acyl-carrier-protein] S-malonyltransferase (EC 2.3.1.39). Genes: PC1_2504 (C6DKT4)
  holo-[ACP] + malonyl-CoA = malonyl-[ACP] + CoA [RHEA:41792]
Other members. Genes: PC1_0244 (C6DIK4), PC1_0573 (C6DKJ1)
